Organism: Secale cereale
Source: MapMan bin assignment (PLAZA 5.0)

NADPH:cytochrome reductase (2):
GWHGASIY011229, GWHGASIY027950

MapMan bin: Cell wall organisation > lignin > monolignol biosynthesis > Cyt-P450 hydroxylase electron supply
Identifier: 21.6.1.10
Parent bin: Cell wall organisation > lignin > monolignol biosynthesis
Child terms with annotated genes: Cell wall organisation > lignin > monolignol biosynthesis > Cyt-P450 hydroxylase electron supply > NADPH:cytochrome P450 reductase (CPR) (2)
